Organism: Gossypium hirsutum
Source: MapMan bin assignment (PLAZA 5.0)

Genes assigned to this bin (4):
Gohir.D06G094400, Gohir.D05G347100, Gohir.A06G094900, Gohir.A04G036300

MapMan bin: Coenzyme metabolism > tetrahydrofolate metabolism > p-aminobenzoate biosynthesis > aminodeoxychorismate lyase
Identifier: 7.5.1.2
Parent bin: Coenzyme metabolism > tetrahydrofolate metabolism > p-aminobenzoate biosynthesis
